EMBL GEMs Desulfonispora thiosulfatigenes DSM 11270: Transport
Organism: Desulfonispora thiosulfatigenes DSM 11270
55 reactions and 44 genes.
The model file names no subsystems; reactions are grouped by the subsystem or pathway that their identifiers have in BiGG, VMH, KEGG or MetaCyc, so a group may be only a fragment of its pathway.

reaction | equation | compartment | EC | gene rule | PMID
2 Phosphoglycolate transport inout via proton symport | H+ [extracellular space] + 2-Phosphoglycolate [extracellular space] <=> 2-Phosphoglycolate [cytosol] + H+ [cytosol] | several | - | - | -
L-alanine transport via ABC system | ATP [cytosol] + H2O [cytosol] + L-Alanine [extracellular space] => ADP [cytosol] + L-Alanine [cytosol] + H+ [cytosol] + Phosphate [cytosol] | several | - | WP_084054063.1 and WP_084054064.1 and WP_084054065.1 and WP_084054066.1 and WP_084054067.1 | -
L-arabinose transport via proton symport | L-Arabinose [extracellular space] + H+ [extracellular space] <=> L-Arabinose [cytosol] + H+ [cytosol] | several | - | - | -
L asparagine reversible transport via proton symport | L-Asparagine [extracellular space] + H+ [extracellular space] <=> L-Asparagine [cytosol] + H+ [cytosol] | several | - | - | -
L aspartate reversible transport via proton symport | L-Aspartate [extracellular space] + H+ [extracellular space] <=> L-Aspartate [cytosol] + H+ [cytosol] | several | - | WP_084052091.1 | -
Calcium efflux  via ABC system | ATP [cytosol] + Calcium [cytosol] + H2O [cytosol] => ADP [cytosol] + H+ [cytosol] + Phosphate [cytosol] + Calcium [extracellular space] | several | 3.6.3, 3.6.3.8 | WP_084053791.1 | -
Cadminum transport out via antiport | Cadmium [cytosol] + H+ [extracellular space] + Potassium [extracellular space] => H+ [cytosol] + Potassium [cytosol] + Cadmium [extracellular space] | several | - | - | -
Cobalt transport via ABC system | ATP [cytosol] + H2O [cytosol] + Co2+ [extracellular space] => ADP [cytosol] + Co2+ [cytosol] + H+ [cytosol] + Phosphate [cytosol] | several | - | WP_084052310.1 and WP_084052311.1 and WP_084052312.1 | -
Copper export via ATPase | ATP [cytosol] + Cu2+ [cytosol] + H2O [cytosol] => ADP [cytosol] + H+ [cytosol] + Phosphate [cytosol] + Cu2+ [extracellular space] | several | 3.6.3.4 | WP_084054420.1 | -
D-alanine transport via proton symport | D-Alanine [extracellular space] + H+ [extracellular space] <=> D-Alanine [cytosol] + H+ [cytosol] | several | - | WP_084052220.1 or WP_084052657.1 | -
Dodecanoate transport via proton symport | Dodecanoate (n-C12:0) [periplasm] + H+ [periplasm] => Dodecanoate (n-C12:0) [cytosol] + H+ [cytosol] | several | - | - | -
Dihydroxyacetone transport via facilitated diffusion | Dihydroxyacetone [extracellular space] <=> Dihydroxyacetone [cytosol] | several | - | - | -
D-serine transport via proton symport | H+ [extracellular space] + D-Serine [extracellular space] <=> H+ [cytosol] + D-Serine [cytosol] | several | - | WP_084052657.1 | -
Iron (II) transport via ABC system | ATP [cytosol] + H2O [cytosol] + Fe2+ [extracellular space] => ADP [cytosol] + Fe2+ [cytosol] + H+ [cytosol] + Phosphate [cytosol] | several | - | WP_084051963.1 or WP_084054433.1 or (WP_084054433.1 and WP_084054435.1) | -
Fumarate reversible transport via symport | Fumarate [extracellular space] + H+ [extracellular space] <=> Fumarate [cytosol] + H+ [cytosol] | several | - | WP_084052091.1 | -
Galactitol transport via PEP:Pyr PTS | Phosphoenolpyruvate [cytosol] + Galactitol [extracellular space] => Galactitol 1-phosphate [cytosol] + Pyruvate [cytosol] | several | - | - | -
L-glutamate transport via ABC system | ATP [cytosol] + H2O [cytosol] + L-Glutamate [extracellular space] => ADP [cytosol] + L-Glutamate [cytosol] + H+ [cytosol] + Phosphate [cytosol] | several | 3.6.3.21 | WP_084051866.1 and WP_084052481.1 | -
L glutamate transport via proton symport  reversible | L-Glutamate [extracellular space] + H+ [extracellular space] <=> L-Glutamate [cytosol] + H+ [cytosol] | several | - | WP_084052091.1 | -
Na+/glutamate symport | L-Glutamate [extracellular space] + Sodium [extracellular space] => L-Glutamate [cytosol] + Sodium [cytosol] | several | - | WP_084052091.1 | -
Glycine betaine transport via ABC system | ATP [cytosol] + H2O [cytosol] + Glycine betaine [extracellular space] => ADP [cytosol] + Glycine betaine [cytosol] + H+ [cytosol] + Phosphate [cytosol] | several | - | WP_084052714.1 and WP_084052715.1 and WP_084052716.1 | -
Glycine betaine transport via proton symport, reversible | Glycine betaine [extracellular space] + H+ [extracellular space] <=> Glycine betaine [cytosol] + H+ [cytosol] | several | - | WP_084052652.1 | -
Hexadecanoate transport via proton symport | H+ [periplasm] + Hexadecanoate (n-C16:0) [periplasm] => H+ [cytosol] + Hexadecanoate (n-C16:0) [cytosol] | several | - | - | -
Indoleacetaldehyde transport  extracellular | Indole 3 acetaldehyde [cytosol] <=> Indole 3 acetaldehyde [extracellular space] | several | - | - | -
L-isoleucine transport via ABC system | ATP [cytosol] + H2O [cytosol] + L-Isoleucine [extracellular space] => ADP [cytosol] + H+ [cytosol] + L-Isoleucine [cytosol] + Phosphate [cytosol] | several | - | WP_084054063.1 and WP_084054064.1 and WP_084054065.1 and WP_084054066.1 and WP_084054067.1 | -
L isoleucine reversible transport via proton symport | H+ [extracellular space] + L-Isoleucine [extracellular space] <=> H+ [cytosol] + L-Isoleucine [cytosol] | several | - | WP_084053749.1 | -
Potassium transport via uniport (facilitated diffusion) | Potassium [extracellular space] => Potassium [cytosol] | several | - | WP_084051846.1 | -
L-leucine transport via ABC system | ATP [cytosol] + H2O [cytosol] + L-Leucine [extracellular space] => ADP [cytosol] + H+ [cytosol] + L-Leucine [cytosol] + Phosphate [cytosol] | several | - | WP_084054063.1 and WP_084054064.1 and WP_084054065.1 and WP_084054066.1 and WP_084054067.1 | -
L leucine reversible transport via proton symport | H+ [extracellular space] + L-Leucine [extracellular space] <=> H+ [cytosol] + L-Leucine [cytosol] | several | - | WP_084053749.1 | -
Malate HNa lactate antiporter | L-Lactate [cytosol] + Sodium [cytosol] + 2 H+ [extracellular space] + L-Malate [extracellular space] => 2 H+ [cytosol] + L-Malate [cytosol] + L-Lactate [extracellular space] + Sodium [extracellular space] | several | - | WP_084054146.1 | -
L malate reversible transport via proton symport | H+ [extracellular space] + L-Malate [extracellular space] <=> H+ [cytosol] + L-Malate [cytosol] | several | - | WP_084052091.1 | -
MALTHPabc | ATP [cytosol] + H2O [cytosol] + Maltoheptaose [extracellular space] => ADP [cytosol] + H+ [cytosol] + Maltoheptaose [cytosol] + Phosphate [cytosol] | several | - | - | -
Magnesium transport in/out via permease (no H+) | Magnesium [extracellular space] => Magnesium [cytosol] | several | - | WP_084053198.1 | -
Manganese transport via ABC system | ATP [cytosol] + H2O [cytosol] + Mn2+ [extracellular space] => ADP [cytosol] + H+ [cytosol] + Mn2+ [cytosol] + Phosphate [cytosol] | several | 3.6.3.35 | WP_084054429.1 and WP_084054430.1 and WP_084054431.1 | -
Nickel transport via ABC system | ATP [cytosol] + H2O [cytosol] + Nickel [extracellular space] => ADP [cytosol] + H+ [cytosol] + Nickel [cytosol] + Phosphate [cytosol] | several | 3.6.3.24 | - | -
Nitrite transport in via proton symport, reversible | H+ [extracellular space] + Nitrite [extracellular space] <=> H+ [cytosol] + Nitrite [cytosol] | several | - | - | -
O-antigen unit (O5) translocase | H+ [periplasm] + Undecaprenyl diphosphate galactose-rhamnose-mannose-abequose-acetyl [cytosol] => H+ [cytosol] + Undecaprenyl diphosphate galactose-rhamnose-mannose-abequose-acetyl [periplasm] | several | - | - | -
O-antigen unit (O5) translocase | Undecaprenyl diphosphate galactose-rhamnose-mannose-abequose-acetyl [periplasm] => Undecaprenyl diphosphate galactose-rhamnose-mannose-abequose-acetyl [extracellular space] | several | - | - | -
Octadecanoate transport via proton symport | H+ [periplasm] + Octadecanoate (n-C18:0) [periplasm] => H+ [cytosol] + Octadecanoate (n-C18:0) [cytosol] | several | - | - | -
Octadecenoate transport via proton symport | H+ [periplasm] + Octadecenoate (n-C18:1) [periplasm] => H+ [cytosol] + Octadecenoate (n-C18:1) [cytosol] | several | - | - | -
PACt2r | H+ [extracellular space] + Phenylacetic acid [extracellular space] <=> H+ [cytosol] + Phenylacetic acid [cytosol] | several | - | - | -
Phosphate transport via ABC system | ATP [cytosol] + H2O [cytosol] + Phosphate [extracellular space] => ADP [cytosol] + H+ [cytosol] + 2 Phosphate [cytosol] | several | 3.6.3.27 | WP_084053548.1 or (WP_084053544.1 and WP_084053546.1 and WP_084053548.1 and WP_084053631.1) | -
Phosphate transport in/out via three Na+ symporter | 3 Sodium [extracellular space] + Phosphate [extracellular space] => 3 Sodium [cytosol] + Phosphate [cytosol] | several | - | WP_084053540.1 | -
L-proline transport via ABC system | ATP [cytosol] + H2O [cytosol] + L-Proline [extracellular space] => ADP [cytosol] + H+ [cytosol] + Phosphate [cytosol] + L-Proline [cytosol] | several | - | WP_084052714.1 and WP_084052715.1 and WP_084052716.1 | -
Riboflavin transport in via proton symport | H+ [extracellular space] + Riboflavin [extracellular space] => H+ [cytosol] + Riboflavin [cytosol] | several | - | WP_084053829.1 | -
Ferredoxin:NAD oxidoreductase ( 2 protons traslocation) | 3 H+ [cytosol] + Nicotinamide adenine dinucleotide [cytosol] + Ferredoxin (reduced form 4:2) [cytosol] => Nicotinamide adenine dinucleotide - reduced [cytosol] + 2 H+ [extracellular space] + Ferredoxin (oxidized form 4:2) [cytosol] | several | - | WP_084052055.1 and WP_084052056.1 and WP_084052057.1 and WP_084052058.1 and WP_084052059.1 and WP_084052060.1 | -
Sulfate transport in via proton symport | H+ [extracellular space] + Sulfate [extracellular space] => H+ [cytosol] + Sulfate [cytosol] | several | - | WP_084052188.1 | -
Thiamine transport via ABC system | ATP [cytosol] + H2O [cytosol] + Thiamin [extracellular space] => ADP [cytosol] + H+ [cytosol] + Phosphate [cytosol] + Thiamin [cytosol] | several | - | - | -
Thymidine transport in via proton symport | H+ [extracellular space] + Thymidine [extracellular space] => H+ [cytosol] + Thymidine [cytosol] | several | - | - | -
L tryptophan reversible transport via proton symport | H+ [extracellular space] + L-Tryptophan [extracellular space] <=> H+ [cytosol] + L-Tryptophan [cytosol] | several | - | WP_084054393.1 | -
Tetradecanoate transport via proton symport | H+ [periplasm] + Tetradecanoate (n-C14:0) [periplasm] => H+ [cytosol] + Tetradecanoate (n-C14:0) [cytosol] | several | - | - | -
Urate permease | H+ [extracellular space] + Urate [extracellular space] <=> H+ [cytosol] + Urate [cytosol] | several | - | WP_084052399.1 | -
L-valine transport via ABC system | ATP [cytosol] + H2O [cytosol] + L-Valine [extracellular space] => ADP [cytosol] + H+ [cytosol] + Phosphate [cytosol] + L-Valine [cytosol] | several | - | WP_084054063.1 and WP_084054064.1 and WP_084054065.1 and WP_084054066.1 and WP_084054067.1 | -
L valine reversible transport via proton symport | H+ [extracellular space] + L-Valine [extracellular space] <=> H+ [cytosol] + L-Valine [cytosol] | several | - | WP_084053749.1 | -
Xanthine transport in via proton symport | H+ [extracellular space] + Xanthine [extracellular space] => H+ [cytosol] + Xanthine [cytosol] | several | - | WP_084052399.1 | -
Zinc transport via ABC system | ATP [cytosol] + H2O [cytosol] + Zinc [extracellular space] => ADP [cytosol] + H+ [cytosol] + Phosphate [cytosol] + Zinc [cytosol] | several | 3.6.3.5 | WP_084054429.1 and WP_084054430.1 and WP_084054431.1 | -